# Cytoskeleton organisation > microtubular network > microtubule dynamics

Organism: Solanum lycopersicum
Source: MapMan bin assignment (PLAZA 5.0)

Cytoskeleton organisation > microtubular network > microtubule dynamics > microtubule (MT) plus-end-tracking (8):
LOC101264612, LOC101257849, LOC101258583, LOC101256145, LOC101248633, Solyc09g007340.4, LOC101247844, LOC101265332

Cytoskeleton organisation > microtubular network > microtubule dynamics > microtubule-stabilizing factor (WDL) (10):
LOC101244726, LOC101246088, LOC101249396, LOC101252742, LOC101253184, LOC101253242, LOC101256524, LOC101258086, LOC101261927, Solyc06g053780.4

Cytoskeleton organisation > microtubular network > microtubule dynamics > microtubule growth pause state regulator (SPR2) (1):
LOC778348

Cytoskeleton organisation > microtubular network > microtubule dynamics > cortical microtubule organisation (11):
- LOC101257349 (uncharacterized LOC101257349)
- Solyc12g049500.3
- LOC101252685 (uncharacterized LOC101252685)
- LOC101261129 (filament-like plant protein)
- LOC101262597 (uncharacterized LOC101262597)
- Solyc02g077090.4
- LOC101257082 (uncharacterized LOC101257082)
- LOC101258634 (filament-like plant protein 3)
- LOC101265870 (uncharacterized LOC101265870)
- LOC101256626 (uncharacterized LOC101256626)
- Solyc10g049800.2

Identifier: 20.1.5
Parent bin: Cytoskeleton organisation > microtubular network
Child terms with annotated genes: Cytoskeleton organisation > microtubular network > microtubule dynamics > microtubule (MT) plus-end-tracking (8); Cytoskeleton organisation > microtubular network > microtubule dynamics > microtubule-stabilizing factor (WDL) (10); Cytoskeleton organisation > microtubular network > microtubule dynamics > microtubule growth pause state regulator (SPR2) (1); Cytoskeleton organisation > microtubular network > microtubule dynamics > cortical microtubule organisation (11)
